Organism: Sphingobacterium siyangense. Proteins placed by automatic annotation (unreviewed entries).

Sub-pathway: D-xylulose 5-phosphate from L-arabinose (bacterial route)
Step 1 of 3: L-arabinose isomerase (EC 5.3.1.4). Genes: araA (BCY89_10045, A0A420FM19)
  beta-L-arabinopyranose = L-ribulose [RHEA:14821]
Step 2 of 3: ribulokinase (EC 2.7.1.16). Genes: BCY89_10055 (A0A420FM42)
  L-ribulose + ATP = L-ribulose 5-phosphate + ADP + H(+) [RHEA:22072]

Pathway: L-arabinose degradation via L-ribulose (carbohydrate degradation) in Sphingobacterium siyangense.
